A KEGG organism pathway
Organism: Lutimonas zeaxanthinifaciens (Prokaryotes > Bacteria > Bacteroidota > Lutimonas)
Derived from the reference map by orthology, which does not show that the pathway is active here.

[Reaction sequence 1]
1. Tetrahydrofolate <=> 5,10-Methylenetetrahydrofolate. 5,10-Methylenetetrahydrofolate + Glycine + H2O <=> Tetrahydrofolate + L-Serine (R00945, EC 2.1.2.1). Catalysed by glycine hydroxymethyltransferase: glyA (QZH61_09035).
2. 5,10-Methylenetetrahydrofolate <=> 5,10-Methenyltetrahydrofolate. 5,10-Methylenetetrahydrofolate + NADP+ <=> 5,10-Methenyltetrahydrofolate + NADPH (R01220, EC 1.5.1.5). Catalysed by methylenetetrahydrofolate dehydrogenase (NADP+) / methenyltetrahydrofolate cyclohydrolase: folD (QZH61_10720).
3. 5,10-Methenyltetrahydrofolate <=> 10-Formyltetrahydrofolate. 5,10-Methenyltetrahydrofolate + H2O <=> 10-Formyltetrahydrofolate + H+ (R01655, EC 3.5.4.9). Catalysed by methylenetetrahydrofolate dehydrogenase (NADP+) / methenyltetrahydrofolate cyclohydrolase: folD.
4. 10-Formyltetrahydrofolate <=> Tetrahydrofolate. Tetrahydrofolate + Formate + ATP <=> ADP + Orthophosphate + 10-Formyltetrahydrofolate (R00943, EC 6.3.4.3). Catalysed by formate--tetrahydrofolate ligase: QZH61_01900.

[Reaction sequence 2 (genes listed for only part of it)]
1. L-Methionine => S-Adenosyl-L-methionine. Orthophosphate + Diphosphate + S-Adenosyl-L-methionine <=> ATP + L-Methionine + H2O (R00177, EC 2.5.1.6). Catalysed by S-adenosylmethionine synthetase: metK (QZH61_14410).
2. S-Adenosyl-L-methionine => S-Adenosyl-L-homocysteine. Reaction R04858. No gene is listed for this step.
3. S-Adenosyl-L-homocysteine => L-Homocysteine. S-Adenosyl-L-homocysteine + H2O <=> Adenosine + L-Homocysteine (R00192, EC 3.13.2.1). Catalysed by adenosylhomocysteinase: ahcY (QZH61_00560).
4. L-Serine + L-Homocysteine => L-Cystathionine. L-Serine + L-Homocysteine <=> L-Cystathionine + H2O (R01290, EC 4.2.1.22). Catalysed by cystathionine beta-synthase: QZH61_09755, QZH61_10450.

[Further reactions]
5-Methyltetrahydrofolate <=> Tetrahydrofolate. 5-Methyltetrahydrofolate + L-Homocysteine <=> Tetrahydrofolate + L-Methionine (R00946, EC 2.1.1.13). Catalysed by 5-methyltetrahydrofolate--homocysteine methyltransferase: metH (QZH61_14380), QZH61_14385.
Tetrahydrofolate <=> 5,10-Methylenetetrahydrofolate. [Protein]-S8-aminomethyldihydrolipoyllysine + Tetrahydrofolate <=> Dihydrolipoylprotein + 5,10-Methylenetetrahydrofolate + Ammonia (R04125, EC 2.1.2.10). Catalysed by glycine cleavage system T protein (aminomethyltransferase): gcvT (QZH61_07060).
5,10-Methylenetetrahydrofolate <=> Dihydrofolate. dUMP + 5,10-Methylenetetrahydrofolate <=> Dihydrofolate + dTMP (R02101, EC 2.1.1.45). Catalysed by thymidylate synthase: QZH61_12755.
Dihydrofolate <=> Tetrahydrofolate. Tetrahydrofolate + NAD+ <=> Dihydrofolate + NADH + H+ (R00936, EC 1.5.1.3). Catalysed by dihydrofolate reductase: QZH61_12770.
Dihydrofolate <=> Tetrahydrofolate. Tetrahydrofolate + NADP+ <=> Dihydrofolate + NADPH + H+ (R00939, EC 1.5.1.3). Catalysed by dihydrofolate reductase: QZH61_12770.
5,10-Methylenetetrahydrofolate => 5-Methyltetrahydrofolate. 5-Methyltetrahydrofolate + NAD+ <=> 5,10-Methylenetetrahydrofolate + NADH + H+ (R07168, EC 1.5.1.54). Catalysed by methylenetetrahydrofolate reductase (NADH): metF (QZH61_14375).
5,10-Methenyltetrahydrofolate => Folinic acid. Folinic acid <=> 5,10-Methenyltetrahydrofolate + H2O (R02300, EC 2.1.2.10). Catalysed by glycine cleavage system T protein (aminomethyltransferase): gcvT.
Folinic acid => 5,10-Methenyltetrahydrofolate. ATP + Folinic acid + H+ <=> ADP + Orthophosphate + 5,10-Methenyltetrahydrofolate (R02301, EC 6.3.3.2). Catalysed by glutamate formiminotransferase / 5-formyltetrahydrofolate cyclo-ligase: ftcD (QZH61_09495).
5-Formiminotetrahydrofolate <=> Tetrahydrofolate. 5-Formiminotetrahydrofolate + L-Glutamate <=> Tetrahydrofolate + N-Formimino-L-glutamate (R02287, EC 2.1.2.5). Catalysed by glutamate formiminotransferase / 5-formyltetrahydrofolate cyclo-ligase: ftcD.
5,10-Methenyltetrahydrofolate => Tetrahydrofolate. 5'-Phosphoribosylglycinamide + 5,10-Methenyltetrahydrofolate + H2O <=> 5'-Phosphoribosyl-N-formylglycinamide + Tetrahydrofolate (R04326, EC 2.1.2.2). Catalysed by phosphoribosylglycinamide formyltransferase 1: purN (QZH61_14670).
Folinic acid => Tetrahydrofolate. Folinic acid + L-Glutamate <=> Tetrahydrofolate + N-Formyl-L-glutamate (R03189, EC 2.1.2.5). Catalysed by glutamate formiminotransferase / 5-formyltetrahydrofolate cyclo-ligase: ftcD.
10-Formyltetrahydrofolate <=> Tetrahydrofolate. 10-Formyltetrahydrofolate + 5'-Phosphoribosylglycinamide <=> Tetrahydrofolate + 5'-Phosphoribosyl-N-formylglycinamide (R04325, EC 2.1.2.2). Catalysed by phosphoribosylglycinamide formyltransferase 1: purN.
10-Formyltetrahydrofolate <=> Tetrahydrofolate. 10-Formyltetrahydrofolate + 1-(5'-Phosphoribosyl)-5-amino-4-imidazolecarboxamide <=> Tetrahydrofolate + 1-(5'-Phosphoribosyl)-5-formamido-4-imidazolecarboxamide (R04560, EC 2.1.2.3). Catalysed by phosphoribosylaminoimidazolecarboxamide formyltransferase / IMP cyclohydrolase: purH (QZH61_03665).
L-Homocysteine => L-Methionine. S-Methyl-L-methionine + L-Homocysteine <=> 2 L-Methionine (R11063, EC 2.1.1.10). Catalysed by homocysteine S-methyltransferase: mmuM (QZH61_15405).
Folate => Tetrahydrofolate. Tetrahydrofolate + 2 NAD+ <=> Folate + 2 NADH + 2 H+ (R00937, EC 1.5.1.3). Catalysed by dihydrofolate reductase: QZH61_12770.
Folate => Tetrahydrofolate. Tetrahydrofolate + 2 NADP+ <=> Folate + 2 NADPH + 2 H+ (R00940, EC 1.5.1.3). Catalysed by dihydrofolate reductase: QZH61_12770.
Folate <=> Dihydrofolate. Dihydrofolate + NAD+ <=> Folate + NADH + H+ (R02235, EC 1.5.1.3). Catalysed by dihydrofolate reductase: QZH61_12770.
Folate <=> Dihydrofolate. Dihydrofolate + NADP+ <=> Folate + NADPH + H+ (R02236, EC 1.5.1.3). Catalysed by dihydrofolate reductase: QZH61_12770.

[Other genes on the map]
gcvP (QZH61_10155): aminomethyl-transferring glycine dehydrogenase [K00281; EC 1.4.4.2]
lpdA (QZH61_04455): dihydrolipoyl dehydrogenase [K00382; EC 1.8.1.4]
lpdA (QZH61_13085): dihydrolipoyl dehydrogenase [K00382; EC 1.8.1.4]
gcvH (QZH61_12675): glycine cleavage system protein GcvH [K02437]

Name of this pathway: One carbon pool by folate - Lutimonas zeaxanthinifaciens
KEGG pathway luy00670
Class: Metabolism > Metabolism of cofactors and vitamins

[Modules complete in this genome]
C1-unit interconversion, prokaryotes (M00140)
Glycine cleavage system (M00621)
